pyrimidine nucleobases salvage I

Organism: Anacardium occidentale
Source: CashewCyc enzyme list, placed on PMN pathways by enzyme name (computationally predicted pathway/genome database)

Steps:
1. 5-phospho-α-D-ribose 1-diphosphate + uracil => diphosphate + UMP (EC 2.4.2.9; URACIL-PRIBOSYLTRANS-RXN)
   enzyme: uracil phosphoribosyltransferase, encoded by Anaoc.0020s0851, Anaoc.0811s0001, Anaoc.0014s0828, Anaoc.0006s0406, Anaoc.0001s2699, Anaoc.0006s0477, Anaoc.0999s0002, Anaoc.0001s0311, Anaoc.0948s0004, Anaoc.0735s0006

Genes (10): Anaoc.0020s0851, Anaoc.0811s0001, Anaoc.0014s0828, Anaoc.0006s0406, Anaoc.0001s2699, Anaoc.0006s0477, Anaoc.0999s0002, Anaoc.0001s0311, Anaoc.0948s0004, Anaoc.0735s0006

Identifier: PWY-7183
Synonyms: uracil salvage
Pathway class: Pyrimidine Nucleotide Salvage
Part of: superpathway of pyrimidine ribonucleosides salvage; superpathway of pyrimidine nucleobases salvage
Linked pathways: UMP -> UTP and CTP de novo biosynthesis
Evidence in the reference record: experimental

Summary (from the reference record of this pathway):
General Background The essential ribonucleoside triphosphates (UTP and CTP) can be synthesized either de novo (see superpathway of pyrimidine ribonucleotides de novo biosynthesis) or by utilizing free pyrimidine bases (uracil and cytosine) or their nucleosides (uridine and cytidine) by importing them from the environment. Both free bases and nucleosides can be imported into the cell by specialized transporters [PMID 8982282, 22616996, 22857534]. On the other hand, nucleotides (which are phosphorylated) can not be imported due to their negative charge, and thus can not be salvaged from the environment. Salvage is very important for many types of organisms and cells. Studies with the plant Arabidopsis thaliana showed that uracil salvage is necessary for early development [PMID 19563437] and that uridine salvage plays a crucial role in photoassimilate allocation and partioning [PMID 21828290]. The inability to salvage uracil caused a light-dependent dramatic pale-green to albino phenotype, dwarfism and the inability to produce viable progeny in loss-of-function mutants [PMID 19563437]. In mammals it is generally accepted that only the liver and kidney maintain de novo pyrimidine and purine synthesis, and supply other tissues and organs, including the brain, with pyrimidine nucleosides (mainly uridine) and purine nucleosides and bases for nucleotide synthesis [PMID 11782482, 15772079, 16769123]. Any of the pyrimidine bases and pyrimidine nucleosides can in theory serve as a total source of pyrimidine for ribonucleoside triphosphates biosynthesis (and subsequently for deoxyribonucleoside triphosphates synthesis). It is well documented that yeast prefer to salvage nucleobases, while animals prefer the salvage of nucleosides. About This Pathway The key enzyme in the salvage of the pyrimidine nucleobase uracil is uracil phosphoribosyltransferase (UPRT) (EC 2.4.2.9), which transfers a phosphoribosyl group from 5-phospho-α-D-ribose 1-diphosphate (PRPP) to uracil, generating UMP in a single step. The enzyme is found in archaea, bacteria, lower eukaryotes and plants [PMID 16660311, 216696, 2189783, 8856065, 11773618, 14658380]. This pathway was shown to be the major route for uracil salvage in potato tubers [PMID 12244448]. Mammals lack the enzyme, and thereby are unable to perform the one-step salvage of uracil [PMID 15685165] and are limited to recycling pyrimidine nucleosides via uridine kinases (see pyrimidine ribonucleosides salvage I). Some archaea, bacteria and lower eukaryotes that possess the enzyme cytosine deaminase (EC 3.5.4.1) are also able to salvage exogenously supplied cytosine by converting it to uracil (see pyrimidine nucleobases salvage II).
